# Chromatin organisation > post-translational histone modification > histone lysine methylation > class-I histone methyltransferase activities > PRC2 histone methylation complex

Organism: Citrus clementina
Source: MapMan bin assignment (PLAZA 5.0)

Chromatin organisation > post-translational histone modification > histone lysine methylation > class-I histone methyltransferase activities > PRC2 histone methylation complex > VRN/FIS/EMF core subcomplexes (7):
Ciclev10006320m.g, Ciclev10024349m.g, LOC18036917, LOC18047092, LOC18047501, LOC18049071, LOC18054563

Chromatin organisation > post-translational histone modification > histone lysine methylation > class-I histone methyltransferase activities > PRC2 histone methylation complex > associated protein factors (11):
- LOC18032374 (protein BLISTER)
- LOC18035674 (telomere repeat-binding factor 1)
- LOC18037508 (telomere repeat-binding factor 2)
- LOC18037863 (uncharacterized protein At1g51745)
- LOC18040782 (VIN3-like protein 2)
- LOC18050229 (uncharacterized LOC18050229)
- LOC18050273 (uncharacterized protein At1g51745)
- LOC18051090 (uncharacterized PKHD-type hydroxylase At1g22950)
- LOC18053689 (uncharacterized PKHD-type hydroxylase At1g22950)
- LOC18055632 (VIN3-like protein 2)
- LOC18055774 (VIN3-like protein 1)

Identifier: 12.3.3.2.1
Parent bin: Chromatin organisation > post-translational histone modification > histone lysine methylation > class-I histone methyltransferase activities
Child terms with annotated genes: Chromatin organisation > post-translational histone modification > histone lysine methylation > class-I histone methyltransferase activities > PRC2 histone methylation complex > VRN/FIS/EMF core subcomplexes (7); Chromatin organisation > post-translational histone modification > histone lysine methylation > class-I histone methyltransferase activities > PRC2 histone methylation complex > associated protein factors (11)
